One subsystem of AGORA2 Collinsella aerofaciens ERR1204034, a genome-scale metabolic model of Collinsella aerofaciens ERR1204034, version 2.01: 120 reactions and 85 genes.

- 4-Aminobenzoate [extracellular space] + H+ [extracellular space] => 4-Aminobenzoate [cytosol] + H+ [cytosol]. 4-aminobenzoic acid transport via proton symport, no gene assigned.
- Acetaldehyde [extracellular space] <=> Acetaldehyde [cytosol]. Acetaldehyde Reversible Transport, no gene assigned.
- N-acetyl-D-glucosamine [extracellular space] + H+ [extracellular space] => N-acetyl-D-glucosamine [cytosol] + H+ [cytosol]. N-acetylglucosamine transport via proton symport irreversible, no gene assigned.
- N-acetyl-D-glucosamine [extracellular space] + Phosphoenolpyruvate [cytosol] => N-acetyl-D-glucosamine 6-phosphate(2-) [cytosol] + Pyruvate [cytosol]. N-Acetyl-D-glucosamine transport via PEP:Pyr PTS (EC 2.7.1.69), encoded by ERR1204034.contigs.RAST.CDS.1032 and ERR1204034.contigs.RAST.CDS.1033 and unknown genes.
- N-acetylneuraminate [extracellular space] + ATP [cytosol] + H2O [cytosol] => N-acetylneuraminate [cytosol] + ADP [cytosol] + H+ [cytosol] + phosphate [cytosol]. N-acetylneuraminic acid uptake via ABC transporter, no gene assigned.
- Acetate [extracellular space] <=> Acetate [cytosol]. acetate transporter, no gene assigned.
- Adenine [extracellular space] + H+ [extracellular space] => Adenine [cytosol] + H+ [cytosol]. adenine transport in via proton symport, no gene assigned.
- Adenosylcobalamin [extracellular space] + ATP [cytosol] + H2O [cytosol] => Adenosylcobalamin [cytosol] + ADP [cytosol] + H+ [cytosol] + phosphate [cytosol]. Adenosylcobalamin transport via ABC system, encoded by ERR1204034.contigs.RAST.CDS.1025 and ERR1204034.contigs.RAST.CDS.1026 and ERR1204034.contigs.RAST.CDS.1024.
- L-alanyl-L-aspartate [extracellular space] + ATP [cytosol] + H2O [cytosol] => ADP [cytosol] + L-alanyl-L-aspartate [cytosol] + H+ [cytosol] + phosphate [cytosol]. L-alanyl-L-aspartate transport via ABC system, encoded by (ERR1204034.contigs.RAST.CDS.844 or ERR1204034.contigs.RAST.CDS.827 or ERR1204034.contigs.RAST.CDS.464) or (ERR1204034.contigs.RAST.CDS.843 or ERR1204034.contigs.RAST.CDS.463) or (ERR1204034.contigs.RAST.CDS.460 or ERR1204034.contigs.RAST.CDS.824 or ERR1204034.contigs.RAST.CDS.840).
- L-alanyl-L-glutamine [extracellular space] + ATP [cytosol] + H2O [cytosol] => ADP [cytosol] + L-alanyl-L-glutamine [cytosol] + H+ [cytosol] + phosphate [cytosol]. L-alanyl-L-glutamine transport via ABC system, encoded by (ERR1204034.contigs.RAST.CDS.844 or ERR1204034.contigs.RAST.CDS.827 or ERR1204034.contigs.RAST.CDS.464) or (ERR1204034.contigs.RAST.CDS.843 or ERR1204034.contigs.RAST.CDS.463) or (ERR1204034.contigs.RAST.CDS.824 or ERR1204034.contigs.RAST.CDS.840 or ERR1204034.contigs.RAST.CDS.460).
- L-alanyl-L-glutamate [extracellular space] + ATP [cytosol] + H2O [cytosol] => ADP [cytosol] + L-alanyl-L-glutamate [cytosol] + H+ [cytosol] + phosphate [cytosol]. L-alanyl-L-glutamate transport via ABC system, encoded by (ERR1204034.contigs.RAST.CDS.464 or ERR1204034.contigs.RAST.CDS.844 or ERR1204034.contigs.RAST.CDS.827) or (ERR1204034.contigs.RAST.CDS.463 or ERR1204034.contigs.RAST.CDS.843) or (ERR1204034.contigs.RAST.CDS.840 or ERR1204034.contigs.RAST.CDS.824 or ERR1204034.contigs.RAST.CDS.460).
- L-alanylglycine [extracellular space] + ATP [cytosol] + H2O [cytosol] => ADP [cytosol] + L-alanylglycine [cytosol] + H+ [cytosol] + phosphate [cytosol]. L-alanylglycine transport via ABC system, encoded by (ERR1204034.contigs.RAST.CDS.464 or ERR1204034.contigs.RAST.CDS.844 or ERR1204034.contigs.RAST.CDS.827) or (ERR1204034.contigs.RAST.CDS.843 or ERR1204034.contigs.RAST.CDS.463) or (ERR1204034.contigs.RAST.CDS.840 or ERR1204034.contigs.RAST.CDS.824 or ERR1204034.contigs.RAST.CDS.460).
- L-alanyl-L-histidine [extracellular space] + ATP [cytosol] + H2O [cytosol] => ADP [cytosol] + L-alanyl-L-histidine [cytosol] + H+ [cytosol] + phosphate [cytosol]. L-alanyl-L-histidine transport via ABC system, encoded by (ERR1204034.contigs.RAST.CDS.464 or ERR1204034.contigs.RAST.CDS.827 or ERR1204034.contigs.RAST.CDS.844) or (ERR1204034.contigs.RAST.CDS.843 or ERR1204034.contigs.RAST.CDS.463) or (ERR1204034.contigs.RAST.CDS.460 or ERR1204034.contigs.RAST.CDS.840 or ERR1204034.contigs.RAST.CDS.824).
- L-alanyl-L-leucine [extracellular space] + ATP [cytosol] + H2O [cytosol] => ADP [cytosol] + L-alanyl-L-leucine [cytosol] + H+ [cytosol] + phosphate [cytosol]. L-alanyl-L-leucine transport via ABC system, encoded by (ERR1204034.contigs.RAST.CDS.464 or ERR1204034.contigs.RAST.CDS.844 or ERR1204034.contigs.RAST.CDS.827) or (ERR1204034.contigs.RAST.CDS.843 or ERR1204034.contigs.RAST.CDS.463) or (ERR1204034.contigs.RAST.CDS.824 or ERR1204034.contigs.RAST.CDS.840 or ERR1204034.contigs.RAST.CDS.460).
- L-alanyl-L-threonine [extracellular space] + ATP [cytosol] + H2O [cytosol] => ADP [cytosol] + L-alanyl-L-threonine [cytosol] + H+ [cytosol] + phosphate [cytosol]. L-alanyl-L-threonine transport via ABC system, encoded by (ERR1204034.contigs.RAST.CDS.464 or ERR1204034.contigs.RAST.CDS.844 or ERR1204034.contigs.RAST.CDS.827) or (ERR1204034.contigs.RAST.CDS.463 or ERR1204034.contigs.RAST.CDS.843) or (ERR1204034.contigs.RAST.CDS.824 or ERR1204034.contigs.RAST.CDS.840 or ERR1204034.contigs.RAST.CDS.460).
- L-alanine [extracellular space] + H+ [extracellular space] <=> L-alanine [cytosol] + H+ [cytosol]. L-Alanine Reversible Transport via Proton Symport, no gene assigned.
- Arbutin [extracellular space] + Phosphoenolpyruvate [cytosol] => Arbutin 6-phosphate [cytosol] + Pyruvate [cytosol]. arbutin transport via PEP:Pyr PTS, encoded by ERR1204034.contigs.RAST.CDS.1032 and ERR1204034.contigs.RAST.CDS.1371 and ERR1204034.contigs.RAST.CDS.1033 and ERR1204034.contigs.RAST.CDS.1371 and ERR1204034.contigs.RAST.CDS.1371.
- L-arabinose [extracellular space] + ATP [cytosol] + H2O [cytosol] => ADP [cytosol] + L-arabinose [cytosol] + H+ [cytosol] + phosphate [cytosol]. L-arabinose transport via ABC system (EC 3.6.3.17), encoded by (ERR1204034.contigs.RAST.CDS.71 and ERR1204034.contigs.RAST.CDS.70 and ERR1204034.contigs.RAST.CDS.72) or ERR1204034.contigs.RAST.CDS.73.
- L-asparagine [extracellular space] + H+ [extracellular space] <=> L-asparagine [cytosol] + H+ [cytosol]. L-asparagine reversible transport via proton symport, no gene assigned.
- L-aspartate [extracellular space] + H+ [extracellular space] <=> L-aspartate [cytosol] + H+ [cytosol]. L-aspartate reversible transport via proton symport, no gene assigned.
- ATP [cytosol] + Biotin [extracellular space] + H2O [cytosol] => ADP [cytosol] + Biotin [cytosol] + H+ [cytosol] + phosphate [cytosol]. Biotin transport via ABC system, no gene assigned.
- calcium(2+) [extracellular space] + H+ [cytosol] => calcium(2+) [cytosol] + H+ [extracellular space]. Calcium transport via proton antiport, irreversible, no gene assigned.
- ATP [cytosol] + Cob(I)alamin [extracellular space] + H2O [cytosol] => ADP [cytosol] + Cob(I)alamin [cytosol] + H+ [cytosol] + phosphate [cytosol]. Cob(1)alamin transport via ABC system (EC 3.6.3.33), encoded by ERR1204034.contigs.RAST.CDS.1025 and unknown gene and ERR1204034.contigs.RAST.CDS.1024 and ERR1204034.contigs.RAST.CDS.1026.
- ATP [cytosol] + Cob(II)alamin [extracellular space] + H2O [cytosol] => ADP [cytosol] + Cob(II)alamin [cytosol] + H+ [cytosol] + phosphate [cytosol]. Cob(II)alamin transport via ABC system, encoded by ERR1204034.contigs.RAST.CDS.1025 and ERR1204034.contigs.RAST.CDS.1026 and ERR1204034.contigs.RAST.CDS.1024.
- ATP [cytosol] + Cadmium [cytosol] + H2O [cytosol] => ADP [cytosol] + Cadmium [extracellular space] + H+ [cytosol] + phosphate [cytosol]. cadmium transport out via ABC system (EC 3.6.3.3, 3.6.3.46), encoded by ERR1204034.contigs.RAST.CDS.1573 or ERR1204034.contigs.RAST.CDS.631 or ERR1204034.contigs.RAST.CDS.1363.
- cellobiose [extracellular space] + Phosphoenolpyruvate [cytosol] => 6-Phospho-beta-D-glucosyl-(1,4)-D-glucose [cytosol] + Pyruvate [cytosol]. cellobiose transport via PEPPyr PTS, encoded by ERR1204034.contigs.RAST.CDS.213 and unknown gene.
- ATP [cytosol] + L-cysteinylglycine [extracellular space] + H2O [cytosol] => ADP [cytosol] + L-cysteinylglycine [cytosol] + H+ [cytosol] + phosphate [cytosol]. L-cysteinylglycine transport via ABC system, encoded by (ERR1204034.contigs.RAST.CDS.844 or ERR1204034.contigs.RAST.CDS.827 or ERR1204034.contigs.RAST.CDS.464) or (ERR1204034.contigs.RAST.CDS.463 or ERR1204034.contigs.RAST.CDS.843) or (ERR1204034.contigs.RAST.CDS.460 or ERR1204034.contigs.RAST.CDS.824 or ERR1204034.contigs.RAST.CDS.840).
- CO2 [extracellular space] <=> CO2 [cytosol]. CO2 Transporter via Diffusion, no gene assigned.
- Co2+ [cytosol] <=> Co2+ [extracellular space]. cobalt transport in/out via permease (no H+), no gene assigned.
- L-cysteine [extracellular space] + H+ [extracellular space] <=> L-cysteine [cytosol] + H+ [cytosol]. L-cysteine reversible transport via proton symport, no gene assigned.
- meso-2,6-Diaminoheptanedioate [extracellular space] + ATP [cytosol] + H2O [cytosol] => meso-2,6-Diaminoheptanedioate [cytosol] + ADP [cytosol] + H+ [cytosol] + phosphate [cytosol]. M-diaminopimelic acid ABC transport, no gene assigned.
- 2-Dehydro-3-deoxy-D-gluconate [extracellular space] + H+ [extracellular space] <=> 2-Dehydro-3-deoxy-D-gluconate [cytosol] + H+ [cytosol]. 2-dehydro-3-deoxy-D-gluconate transport via proton symport, reversible, encoded by ERR1204034.contigs.RAST.CDS.366 or ERR1204034.contigs.RAST.CDS.285.
- H+ [extracellular space] + D-lactate [extracellular space] <=> H+ [cytosol] + D-lactate [cytosol]. D-Lactate Transport via Proton Symport, no gene assigned.
- Ethanol [extracellular space] + H+ [extracellular space] <=> Ethanol [cytosol] + H+ [cytosol]. ethanol reversible transport via proton symport, no gene assigned.
- ATP [cytosol] + Fe2+ [extracellular space] + H2O [cytosol] => ADP [cytosol] + Fe2+ [cytosol] + H+ [cytosol] + phosphate [cytosol]. iron (II) transport via ABC system, encoded by ERR1204034.contigs.RAST.CDS.1308 or ERR1204034.contigs.RAST.CDS.1640.
- ATP [cytosol] + Fe3+ [extracellular space] + H2O [cytosol] => ADP [cytosol] + Fe3+ [cytosol] + H+ [cytosol] + phosphate [cytosol]. iron (III) transport via ABC system (EC 3.6.3.30), no gene assigned.
- Folate [extracellular space] + H+ [extracellular space] <=> Folate [cytosol] + H+ [cytosol]. Folate Transport via Proton Symport, no gene assigned.
- Formate [extracellular space] + H+ [extracellular space] <=> Formate [cytosol] + H+ [cytosol]. formate transport in via proton symport, encoded by ERR1204034.contigs.RAST.CDS.491.
- D-Fructose [extracellular space] + Phosphoenolpyruvate [cytosol] => D-Fructose 1-phosphate [cytosol] + Pyruvate [cytosol]. D-fructose transport via PEP:Pyr PTS, encoded by (ERR1204034.contigs.RAST.CDS.1034 or ERR1204034.contigs.RAST.CDS.731) and ERR1204034.contigs.RAST.CDS.1033 and (ERR1204034.contigs.RAST.CDS.731 or ERR1204034.contigs.RAST.CDS.1034) and ERR1204034.contigs.RAST.CDS.1032 and (ERR1204034.contigs.RAST.CDS.731 or ERR1204034.contigs.RAST.CDS.1034).
- galactitol [extracellular space] + Phosphoenolpyruvate [cytosol] => Galactitol 1-phosphate [cytosol] + Pyruvate [cytosol]. Galactitol transport via PEP:Pyr PTS, encoded by unknown gene and ERR1204034.contigs.RAST.CDS.1033 and unknown genes and ERR1204034.contigs.RAST.CDS.1032.
- ATP [cytosol] + D-Galactose [extracellular space] + H2O [cytosol] => ADP [cytosol] + D-Galactose [cytosol] + H+ [cytosol] + phosphate [cytosol]. D-galactose transport via ABC system (EC 3.6.3.17), no gene assigned.
- D-Glucosamine [extracellular space] + Phosphoenolpyruvate [cytosol] => D-Glucosamine 6-phosphate [cytosol] + Pyruvate [cytosol]. D-glucosamine transport via PEP:Pyr PTS, encoded by ERR1204034.contigs.RAST.CDS.1033 and ERR1204034.contigs.RAST.CDS.1032.
- D-Glucosamine [extracellular space] + H+ [extracellular space] <=> D-Glucosamine [cytosol] + H+ [cytosol]. glucosamine transport (proton symport), no gene assigned.
- ATP [cytosol] + D-glucose [extracellular space] + H2O [cytosol] => ADP [cytosol] + D-glucose [cytosol] + H+ [cytosol] + phosphate [cytosol]. D-glucose transport via ABC system (EC 3.6.3.17), encoded by (ERR1204034.contigs.RAST.CDS.71 and ERR1204034.contigs.RAST.CDS.70 and ERR1204034.contigs.RAST.CDS.72) or ERR1204034.contigs.RAST.CDS.73.
- D-glucose [extracellular space] + Phosphoenolpyruvate [cytosol] => D-Glucose 6-phosphate [cytosol] + Pyruvate [cytosol]. D-glucose transport via PEP:Pyr PTS, encoded by (unknown gene and ERR1204034.contigs.RAST.CDS.1033 and unknown gene and ERR1204034.contigs.RAST.CDS.1032 and unknown gene) or ((ERR1204034.contigs.RAST.CDS.67 or ERR1204034.contigs.RAST.CDS.708) and (ERR1204034.contigs.RAST.CDS.708 or ERR1204034.contigs.RAST.CDS.67)).
- ATP [cytosol] + L-glutamine [extracellular space] + H2O [cytosol] => ADP [cytosol] + L-glutamine [cytosol] + H+ [cytosol] + phosphate [cytosol]. L-glutamine transport via ABC system (EC 3.6.3.21), encoded by unknown genes and (ERR1204034.contigs.RAST.CDS.1724 or ERR1204034.contigs.RAST.CDS.1765).
- L-glutamate [extracellular space] + H+ [extracellular space] <=> L-glutamate [cytosol] + H+ [cytosol]. L-glutamate transport via proton symport, reversible, no gene assigned.
- ATP [cytosol] + Glycyl-L-asparagine [extracellular space] + H2O [cytosol] => ADP [cytosol] + Glycyl-L-asparagine [cytosol] + H+ [cytosol] + phosphate [cytosol]. Glycyl-L-asparagine transport via ABC system, encoded by (ERR1204034.contigs.RAST.CDS.464 or ERR1204034.contigs.RAST.CDS.827 or ERR1204034.contigs.RAST.CDS.844) or (ERR1204034.contigs.RAST.CDS.843 or ERR1204034.contigs.RAST.CDS.463) or (ERR1204034.contigs.RAST.CDS.460 or ERR1204034.contigs.RAST.CDS.840 or ERR1204034.contigs.RAST.CDS.824).
- ATP [cytosol] + Glycyl-L-aspartate [extracellular space] + H2O [cytosol] => ADP [cytosol] + Glycyl-L-aspartate [cytosol] + H+ [cytosol] + phosphate [cytosol]. Glycyl-L-aspartate transport via ABC system, encoded by (ERR1204034.contigs.RAST.CDS.464 or ERR1204034.contigs.RAST.CDS.827 or ERR1204034.contigs.RAST.CDS.844) or (ERR1204034.contigs.RAST.CDS.463 or ERR1204034.contigs.RAST.CDS.843) or (ERR1204034.contigs.RAST.CDS.824 or ERR1204034.contigs.RAST.CDS.840 or ERR1204034.contigs.RAST.CDS.460).
- ATP [cytosol] + Gly-Cys [extracellular space] + H2O [cytosol] => ADP [cytosol] + Gly-Cys [cytosol] + H+ [cytosol] + phosphate [cytosol]. Gly-Cys ABC transporter, encoded by (ERR1204034.contigs.RAST.CDS.827 or ERR1204034.contigs.RAST.CDS.844 or ERR1204034.contigs.RAST.CDS.464) or (ERR1204034.contigs.RAST.CDS.463 or ERR1204034.contigs.RAST.CDS.843) or (ERR1204034.contigs.RAST.CDS.460 or ERR1204034.contigs.RAST.CDS.824 or ERR1204034.contigs.RAST.CDS.840).
- Glycerol [cytosol] <=> Glycerol [extracellular space]. Glycerol Transport via Channel, encoded by ERR1204034.contigs.RAST.CDS.1299.
- ATP [cytosol] + Glycyl-L-glutamine [extracellular space] + H2O [cytosol] => ADP [cytosol] + Glycyl-L-glutamine [cytosol] + H+ [cytosol] + phosphate [cytosol]. Glycyl-L-glutamine transport via ABC system, encoded by (ERR1204034.contigs.RAST.CDS.464 or ERR1204034.contigs.RAST.CDS.827 or ERR1204034.contigs.RAST.CDS.844) or (ERR1204034.contigs.RAST.CDS.463 or ERR1204034.contigs.RAST.CDS.843) or (ERR1204034.contigs.RAST.CDS.824 or ERR1204034.contigs.RAST.CDS.840 or ERR1204034.contigs.RAST.CDS.460).
- ATP [cytosol] + Glycyl-L-glutamate [extracellular space] + H2O [cytosol] => ADP [cytosol] + Glycyl-L-glutamate [cytosol] + H+ [cytosol] + phosphate [cytosol]. Glycyl-L-glutamate transport via ABC system, encoded by (ERR1204034.contigs.RAST.CDS.464 or ERR1204034.contigs.RAST.CDS.827 or ERR1204034.contigs.RAST.CDS.844) or (ERR1204034.contigs.RAST.CDS.843 or ERR1204034.contigs.RAST.CDS.463) or (ERR1204034.contigs.RAST.CDS.460 or ERR1204034.contigs.RAST.CDS.824 or ERR1204034.contigs.RAST.CDS.840).
- Glycylleucine [extracellular space] + H+ [extracellular space] => Glycylleucine [cytosol] + H+ [cytosol]. Transport of Glycylleucine by the Apical Pept1 Amino Acid Transporters, encoded by (ERR1204034.contigs.RAST.CDS.464 or ERR1204034.contigs.RAST.CDS.827 or ERR1204034.contigs.RAST.CDS.844) or (ERR1204034.contigs.RAST.CDS.463 or ERR1204034.contigs.RAST.CDS.843) or (ERR1204034.contigs.RAST.CDS.840 or ERR1204034.contigs.RAST.CDS.824 or ERR1204034.contigs.RAST.CDS.460).
- ATP [cytosol] + Glycyl-L-methionine [extracellular space] + H2O [cytosol] => ADP [cytosol] + Glycyl-L-methionine [cytosol] + H+ [cytosol] + phosphate [cytosol]. Glycyl-L-methionine transport via ABC system, encoded by (ERR1204034.contigs.RAST.CDS.844 or ERR1204034.contigs.RAST.CDS.827 or ERR1204034.contigs.RAST.CDS.464) or (ERR1204034.contigs.RAST.CDS.463 or ERR1204034.contigs.RAST.CDS.843) or (ERR1204034.contigs.RAST.CDS.824 or ERR1204034.contigs.RAST.CDS.840 or ERR1204034.contigs.RAST.CDS.460).
- ATP [cytosol] + Glycylphenylalanine [extracellular space] + H2O [cytosol] => ADP [cytosol] + Glycylphenylalanine [cytosol] + H+ [cytosol] + phosphate [cytosol]. Glycyl-L-phenylalanine transport via ABC system, encoded by (ERR1204034.contigs.RAST.CDS.464 or ERR1204034.contigs.RAST.CDS.827 or ERR1204034.contigs.RAST.CDS.844) or (ERR1204034.contigs.RAST.CDS.463 or ERR1204034.contigs.RAST.CDS.843) or (ERR1204034.contigs.RAST.CDS.824 or ERR1204034.contigs.RAST.CDS.840 or ERR1204034.contigs.RAST.CDS.460).
- ATP [cytosol] + Glycylproline [extracellular space] + H2O [cytosol] => ADP [cytosol] + Glycylproline [cytosol] + H+ [cytosol] + phosphate [cytosol]. Glycyl-L-proline transport via ABC system, encoded by (ERR1204034.contigs.RAST.CDS.827 or ERR1204034.contigs.RAST.CDS.844 or ERR1204034.contigs.RAST.CDS.464) or (ERR1204034.contigs.RAST.CDS.463 or ERR1204034.contigs.RAST.CDS.843) or (ERR1204034.contigs.RAST.CDS.460 or ERR1204034.contigs.RAST.CDS.840 or ERR1204034.contigs.RAST.CDS.824).
- ATP [cytosol] + Glycyl-L-tyrosine [extracellular space] + H2O [cytosol] => ADP [cytosol] + Glycyl-L-tyrosine [cytosol] + H+ [cytosol] + phosphate [cytosol]. Glycyl-L-tyrosine transport via ABC system, encoded by (ERR1204034.contigs.RAST.CDS.827 or ERR1204034.contigs.RAST.CDS.844 or ERR1204034.contigs.RAST.CDS.464) or (ERR1204034.contigs.RAST.CDS.463 or ERR1204034.contigs.RAST.CDS.843) or (ERR1204034.contigs.RAST.CDS.840 or ERR1204034.contigs.RAST.CDS.824 or ERR1204034.contigs.RAST.CDS.460).
- Glycine [extracellular space] + H+ [extracellular space] <=> Glycine [cytosol] + H+ [cytosol]. Glycine Reversible Transport via Proton Symport, no gene assigned.
- Guanine [extracellular space] + H+ [extracellular space] => Guanine [cytosol] + H+ [cytosol]. guanine transport in via proton symport, no gene assigned.
- H2O [extracellular space] <=> H2O [cytosol]. H2O Transport via Diffusion, no gene assigned.
- Hydrogen [cytosol] <=> Hydrogen [extracellular space]. hydrogen transport, no gene assigned.
- ATP [cytosol] + H2O [cytosol] + Protoheme [extracellular space] => ADP [cytosol] + H+ [cytosol] + Protoheme [cytosol] + phosphate [cytosol]. Heme transport via ABC system (EC 3.6.3.41), no gene assigned.
- ATP [cytosol] + H2O [cytosol] + Hg2+ [cytosol] => ADP [cytosol] + H+ [cytosol] + Hg2+ [extracellular space] + phosphate [cytosol]. Mercury (Hg+2) ABC transporter, encoded by ERR1204034.contigs.RAST.CDS.1573 or ERR1204034.contigs.RAST.CDS.1363 or ERR1204034.contigs.RAST.CDS.631.
- Hypoxanthine [extracellular space] <=> Hypoxanthine [cytosol]. Hypoxanthine Transport, encoded by ERR1204034.contigs.RAST.CDS.1215.
- ATP [cytosol] + H2O [cytosol] + L-isoleucine [extracellular space] => ADP [cytosol] + H+ [cytosol] + L-isoleucine [cytosol] + phosphate [cytosol]. L-isoleucine transport via ABC system, encoded by ERR1204034.contigs.RAST.CDS.272 or (ERR1204034.contigs.RAST.CDS.277 or ERR1204034.contigs.RAST.CDS.276) or ERR1204034.contigs.RAST.CDS.274 or ERR1204034.contigs.RAST.CDS.273 or ERR1204034.contigs.RAST.CDS.275.
- H+ [extracellular space] + L-isoleucine [extracellular space] <=> H+ [cytosol] + L-isoleucine [cytosol]. L-isoleucine reversible transport via proton symport, encoded by ERR1204034.contigs.RAST.CDS.472.
- ATP [cytosol] + H2O [cytosol] + Chicory inulin [extracellular space] => ADP [cytosol] + H+ [cytosol] + Chicory inulin [cytosol] + phosphate [cytosol]. Inulin import through ABC transport system, no gene assigned.
- potassium [extracellular space] <=> potassium [cytosol]. potassium transport via uniport reversible (facilitated diffusion), no gene assigned.
- H+ [extracellular space] + potassium [extracellular space] + Zinc [cytosol] <=> H+ [cytosol] + potassium [cytosol] + Zinc [extracellular space]. Zinc transport out via antiport, no gene assigned.
- Lactose [extracellular space] + Phosphoenolpyruvate [cytosol] => Lactose 6-phosphate [cytosol] + Pyruvate [cytosol]. Lactose transport via PEP:Pyr PTS (EC 2.8.3.1), encoded by (ERR1204034.contigs.RAST.CDS.203 or ERR1204034.contigs.RAST.CDS.209 or ERR1204034.contigs.RAST.CDS.207) or ERR1204034.contigs.RAST.CDS.201 or (ERR1204034.contigs.RAST.CDS.207 or ERR1204034.contigs.RAST.CDS.203 or ERR1204034.contigs.RAST.CDS.209).
- ATP [cytosol] + H2O [cytosol] + L-leucine [extracellular space] => ADP [cytosol] + H+ [cytosol] + L-leucine [cytosol] + phosphate [cytosol]. L-leucine transport via ABC system, encoded by ERR1204034.contigs.RAST.CDS.272 or (ERR1204034.contigs.RAST.CDS.277 or ERR1204034.contigs.RAST.CDS.276) or ERR1204034.contigs.RAST.CDS.274 or ERR1204034.contigs.RAST.CDS.273 or ERR1204034.contigs.RAST.CDS.275.
- H+ [extracellular space] + L-leucine [extracellular space] <=> H+ [cytosol] + L-leucine [cytosol]. L-leucine reversible transport via proton symport, encoded by ERR1204034.contigs.RAST.CDS.472.
- H+ [extracellular space] + L-lysine [extracellular space] <=> H+ [cytosol] + L-lysine [cytosol]. L-lysine reversible transport via proton symport, no gene assigned.
- H+ [extracellular space] + L-lactate [extracellular space] <=> H+ [cytosol] + L-lactate [cytosol]. L-Lactate Reversible Transport via Proton Symport, no gene assigned.
- ATP [cytosol] + H2O [cytosol] + maltotriose [extracellular space] => ADP [cytosol] + H+ [cytosol] + maltotriose [cytosol] + phosphate [cytosol]. Maltotriose transport via ABC system (EC 3.6.3), no gene assigned.
- ATP [cytosol] + H2O [cytosol] + Maltose [extracellular space] => ADP [cytosol] + H+ [cytosol] + Maltose [cytosol] + phosphate [cytosol]. maltose transport via ABC system (EC 3.6.3.19), encoded by (ERR1204034.contigs.RAST.CDS.72 and ERR1204034.contigs.RAST.CDS.71 and ERR1204034.contigs.RAST.CDS.70) or ERR1204034.contigs.RAST.CDS.73.
- Maltose [extracellular space] + Phosphoenolpyruvate [cytosol] => Maltose 6-phosphate [cytosol] + Pyruvate [cytosol]. maltose transport via PEP:Pyr PTS, encoded by (ERR1204034.contigs.RAST.CDS.708 or ERR1204034.contigs.RAST.CDS.67) and ERR1204034.contigs.RAST.CDS.1033 and (ERR1204034.contigs.RAST.CDS.67 or ERR1204034.contigs.RAST.CDS.708) and ERR1204034.contigs.RAST.CDS.1032.
- ATP [cytosol] + H2O [cytosol] + D-Mannose [extracellular space] => ADP [cytosol] + H+ [cytosol] + D-Mannose [cytosol] + phosphate [cytosol]. mannose transport via ABC transporter, no gene assigned.
- D-Mannose [extracellular space] + Phosphoenolpyruvate [cytosol] => D-Mannose 6-phosphate [cytosol] + Pyruvate [cytosol]. D-mannose transport via PEP:Pyr PTS, encoded by (ERR1204034.contigs.RAST.CDS.1409 or ERR1204034.contigs.RAST.CDS.1487 or ERR1204034.contigs.RAST.CDS.12 or ERR1204034.contigs.RAST.CDS.1466) or (ERR1204034.contigs.RAST.CDS.1033 and (ERR1204034.contigs.RAST.CDS.1408 or ERR1204034.contigs.RAST.CDS.11 or ERR1204034.contigs.RAST.CDS.1486 or ERR1204034.contigs.RAST.CDS.726 or ERR1204034.contigs.RAST.CDS.1465 or ERR1204034.contigs.RAST.CDS.1231) and ERR1204034.contigs.RAST.CDS.1032 and (ERR1204034.contigs.RAST.CDS.1407 or ERR1204034.contigs.RAST.CDS.1484 or ERR1204034.contigs.RAST.CDS.9 or ERR1204034.contigs.RAST.CDS.170 or ERR1204034.contigs.RAST.CDS.726) and (ERR1204034.contigs.RAST.CDS.726 or ERR1204034.contigs.RAST.CDS.170 or ERR1204034.contigs.RAST.CDS.1407 or ERR1204034.contigs.RAST.CDS.1485 or ERR1204034.contigs.RAST.CDS.10)).
- ATP [cytosol] + H2O [cytosol] + L-methionyl-L-alanine [extracellular space] => ADP [cytosol] + H+ [cytosol] + L-methionyl-L-alanine [cytosol] + phosphate [cytosol]. L-methionyl-L-alanine transport via ABC system, encoded by (ERR1204034.contigs.RAST.CDS.464 or ERR1204034.contigs.RAST.CDS.844 or ERR1204034.contigs.RAST.CDS.827) or (ERR1204034.contigs.RAST.CDS.843 or ERR1204034.contigs.RAST.CDS.463) or (ERR1204034.contigs.RAST.CDS.460 or ERR1204034.contigs.RAST.CDS.824 or ERR1204034.contigs.RAST.CDS.840).
- H+ [extracellular space] + L-methionine [extracellular space] <=> H+ [cytosol] + L-methionine [cytosol]. L-methionine reversible transport via proton symport, no gene assigned.
- ATP [cytosol] + H2O [cytosol] + magnesium [extracellular space] => ADP [cytosol] + H+ [cytosol] + magnesium [cytosol] + phosphate [cytosol]. magnesium transport via ABC system (EC 3.6.3.2), no gene assigned.
- Menaquinone 7 [extracellular space] => Menaquinone 7 [cytosol]. Menaquinone secretion (menaquinone 7), no gene assigned.
- D-Mannitol [extracellular space] + Phosphoenolpyruvate [cytosol] => D-Mannitol 1-phosphate [cytosol] + Pyruvate [cytosol]. mannitol transport via PEP:Pyr PTS, encoded by ERR1204034.contigs.RAST.CDS.1033 and unknown genes and ERR1204034.contigs.RAST.CDS.1032.
- H+ [extracellular space] + Mn2+ [extracellular space] => H+ [cytosol] + Mn2+ [cytosol]. manganese transport in via proton symport, encoded by ERR1204034.contigs.RAST.CDS.326 or ERR1204034.contigs.RAST.CDS.1563.
- H+ [cytosol] + Nicotinate [cytosol] <=> H+ [extracellular space] + Nicotinate [extracellular space]. Nicotinic acid transport by proton symport reversible, no gene assigned.
- H+ [extracellular space] + Sodium [cytosol] <=> H+ [cytosol] + Sodium [extracellular space]. Sodium Proton Antiporter (H:Na Is 1:1), encoded by ERR1204034.contigs.RAST.CDS.218.
- Ammonium [extracellular space] <=> Ammonium [cytosol]. Transport of Ammonium ion (EC 3.2.1.18), no gene assigned.
- ATP [cytosol] + H2O [cytosol] + Nitrate [extracellular space] => ADP [cytosol] + H+ [cytosol] + Nitrate [cytosol] + phosphate [cytosol]. nitrate transport via ABC system, encoded by ERR1204034.contigs.RAST.CDS.704.
- O2 [extracellular space] => O2 [cytosol]. O2 transport in via diffusion, no gene assigned.
- ATP [cytosol] + H2O [cytosol] + Lead [cytosol] => ADP [cytosol] + H+ [cytosol] + Lead [extracellular space] + phosphate [cytosol]. Lead (Pb+2) ABC transporter, encoded by ERR1204034.contigs.RAST.CDS.631 or ERR1204034.contigs.RAST.CDS.1573 or ERR1204034.contigs.RAST.CDS.1363.
- ATP [cytosol] + H2O [cytosol] + phosphate [extracellular space] => ADP [cytosol] + H+ [cytosol] + 2 phosphate [cytosol]. phosphate transport via ABC system (EC 3.6.3.27), encoded by (ERR1204034.contigs.RAST.CDS.636 or ERR1204034.contigs.RAST.CDS.414) and (ERR1204034.contigs.RAST.CDS.412 or ERR1204034.contigs.RAST.CDS.638) and (ERR1204034.contigs.RAST.CDS.415 or ERR1204034.contigs.RAST.CDS.635 or ERR1204034.contigs.RAST.CDS.1283) and (ERR1204034.contigs.RAST.CDS.413 or ERR1204034.contigs.RAST.CDS.637).
- H+ [extracellular space] + phosphate [extracellular space] <=> H+ [cytosol] + phosphate [cytosol]. Transport of Orthophosphate (EC 3.2.1.18), encoded by ERR1204034.contigs.RAST.CDS.423.
- ATP [cytosol] + H2O [cytosol] + (R)-Pantothenate [extracellular space] => ADP [cytosol] + H+ [cytosol] + phosphate [cytosol] + (R)-Pantothenate [cytosol]. Pantothenate transport via ECF transporter, no gene assigned.
- H+ [cytosol] + Diphosphate [cytosol] => H+ [extracellular space] + Diphosphate [extracellular space]. Diphosphate export via proton symport, encoded by ERR1204034.contigs.RAST.CDS.423.
- H+ [extracellular space] + L-proline [extracellular space] <=> H+ [cytosol] + L-proline [cytosol]. L-Proline Reversible Transport via Proton Symport, no gene assigned.
- ATP [cytosol] + H2O [cytosol] + Pyridoxamine [extracellular space] => ADP [cytosol] + H+ [cytosol] + phosphate [cytosol] + Pyridoxamine [cytosol]. Pyridoxamine transport via ECF transporter, no gene assigned.
- ATP [cytosol] + H2O [cytosol] + Pyridoxine [extracellular space] => ADP [cytosol] + H+ [cytosol] + phosphate [cytosol] + Pyridoxine [cytosol]. Pyridoxine transport via ECF transporter, no gene assigned.
- H+ [extracellular space] + Riboflavin [extracellular space] <=> H+ [cytosol] + Riboflavin [cytosol]. riboflavin transport in via proton symport reversible, encoded by ERR1204034.contigs.RAST.CDS.1694.
- Phosphoenolpyruvate [cytosol] + Salicin [extracellular space] => Pyruvate [cytosol] + Salicin 6-phosphate [cytosol]. salicin transport via PEP:Pyr PTS, encoded by ERR1204034.contigs.RAST.CDS.1033 and ERR1204034.contigs.RAST.CDS.1371 and ERR1204034.contigs.RAST.CDS.1371 and ERR1204034.contigs.RAST.CDS.1371 and ERR1204034.contigs.RAST.CDS.1032.
- Phosphoenolpyruvate [cytosol] + D-glucitol [extracellular space] => Pyruvate [cytosol] + D-Sorbitol 6-phosphate [cytosol]. D sorbitol transport via PEPPyr PTS, encoded by ERR1204034.contigs.RAST.CDS.1032 and unknown genes and ERR1204034.contigs.RAST.CDS.1033 and unknown gene.
- H+ [extracellular space] + L-serine [extracellular space] <=> H+ [cytosol] + L-serine [cytosol]. L-serine reversible transport via proton symport, no gene assigned.
- H+ [extracellular space] + sulfate [extracellular space] <=> H+ [cytosol] + sulfate [cytosol]. sulfate transport in via proton symport, no gene assigned.
- ATP [cytosol] + H2O [cytosol] + Spermidine [extracellular space] => ADP [cytosol] + H+ [cytosol] + phosphate [cytosol] + Spermidine [cytosol]. spermidine transport via ABC system (EC 3.6.3.31), no gene assigned.
- H+ [extracellular space] + Succinate [extracellular space] <=> H+ [cytosol] + Succinate [cytosol]. succinate transport via proton symport, no gene assigned.
- Phosphoenolpyruvate [cytosol] + Sucrose [extracellular space] => Pyruvate [cytosol] + Sucrose 6-phosphate [cytosol]. sucrose transport via PEP:Pyr PTS (EC 2.7.1.69), encoded by ERR1204034.contigs.RAST.CDS.1033 and (ERR1204034.contigs.RAST.CDS.1555 or ERR1204034.contigs.RAST.CDS.360) and ERR1204034.contigs.RAST.CDS.1032 and (ERR1204034.contigs.RAST.CDS.360 or ERR1204034.contigs.RAST.CDS.1555).
- ATP [cytosol] + H2O [cytosol] + Taurine [extracellular space] => ADP [cytosol] + H+ [cytosol] + phosphate [cytosol] + Taurine [cytosol]. taurine transport via ABC system (EC 3.6.3.36), encoded by ERR1204034.contigs.RAST.CDS.704.
- H+ [cytosol] + Thiamin [extracellular space] <=> H+ [extracellular space] + Thiamin [cytosol]. Thiamine Transport in via Proton Antiport, no gene assigned.
- H+ [extracellular space] + L-threonine [extracellular space] <=> H+ [cytosol] + L-threonine [cytosol]. L-threonine reversible transport via proton symport, no gene assigned.
- Phosphoenolpyruvate [cytosol] + Trehalose [extracellular space] => Pyruvate [cytosol] + alpha,alpha-Trehalose 6-phosphate [cytosol]. trehalose transport via PEP:Pyr PTS (EC 2.7.1.69), encoded by unknown gene and ERR1204034.contigs.RAST.CDS.1032 and unknown gene and ERR1204034.contigs.RAST.CDS.1033.
- H+ [extracellular space] + L-tryptophan [extracellular space] <=> H+ [cytosol] + L-tryptophan [cytosol]. L-tryptophan reversible transport via proton symport, encoded by ERR1204034.contigs.RAST.CDS.606.
- H+ [extracellular space] + uracil [extracellular space] => H+ [cytosol] + uracil [cytosol]. uracil transport in via proton symport, no gene assigned.
- ATP [cytosol] + H2O [cytosol] + L-valine [extracellular space] => ADP [cytosol] + H+ [cytosol] + phosphate [cytosol] + L-valine [cytosol]. L-valine transport via ABC system, encoded by ERR1204034.contigs.RAST.CDS.272 or (ERR1204034.contigs.RAST.CDS.277 or ERR1204034.contigs.RAST.CDS.276) or ERR1204034.contigs.RAST.CDS.274 or ERR1204034.contigs.RAST.CDS.273 or ERR1204034.contigs.RAST.CDS.275.
- H+ [extracellular space] + L-valine [extracellular space] <=> H+ [cytosol] + L-valine [cytosol]. L-valine reversible transport via proton symport, encoded by ERR1204034.contigs.RAST.CDS.472.
- H+ [extracellular space] + Xanthine [extracellular space] => H+ [cytosol] + Xanthine [cytosol]. xanthine transport in via proton symport, encoded by ERR1204034.contigs.RAST.CDS.1591.
- L-arginine [extracellular space] + Ornithine [cytosol] <=> L-arginine [cytosol] + Ornithine [extracellular space]. Y+Lat2 Utilized Transport, encoded by ERR1204034.contigs.RAST.CDS.393 or ERR1204034.contigs.RAST.CDS.1469.
- Chloride [extracellular space] <=> Chloride [cytosol]. Major Facilitator(MFS) TCDB:2.A.1.14.6, encoded by ERR1204034.contigs.RAST.CDS.453 or ERR1204034.contigs.RAST.CDS.1176.
- ATP [cytosol] + Cu2+ [extracellular space] + H2O [cytosol] => ADP [cytosol] + Cu2+ [cytosol] + H+ [cytosol] + phosphate [cytosol]. Copper transport via ABC system (EC 3.6.3.4), encoded by ERR1204034.contigs.RAST.CDS.1363 or ERR1204034.contigs.RAST.CDS.1573 or ERR1204034.contigs.RAST.CDS.631.
- ATP [cytosol] + Cu2+ [cytosol] + H2O [cytosol] => ADP [cytosol] + Cu2+ [extracellular space] + H+ [cytosol] + phosphate [cytosol]. Copper export via ATPase (EC 3.6.3, 3.6.3.4), encoded by ERR1204034.contigs.RAST.CDS.1573 or ERR1204034.contigs.RAST.CDS.631 or ERR1204034.contigs.RAST.CDS.1363.

Subsystem: Transport, extracellular